L-tryptophan biosynthesis in Leucobacter luti

Class: Amino-acid biosynthesis. Proteins placed by automatic annotation (unreviewed entries).

Sub-pathway: L-tryptophan from chorismate
Step 2 of 5: anthranilate phosphoribosyltransferase (EC 2.4.2.18). Genes: trpD (EV139_2760, A0A4Q7TK67), trpD (EDF62_1743, A0A4R6RZA5)
  N-(5-phospho-beta-D-ribosyl)anthranilate + diphosphate = 5-phospho-alpha-D-ribose 1-diphosphate + anthranilate [RHEA:11768]
Step 3 of 5: phosphoribosylanthranilate isomerase (EC 5.3.1.24). Genes: trpF (EV139_2757, A0A4Q7TK96), trpF (EDF62_1740, A0A4R6S1L1)
  N-(5-phospho-beta-D-ribosyl)anthranilate = 1-(2-carboxyphenylamino)-1-deoxy-D-ribulose 5-phosphate [RHEA:21540]
Step 4 of 5: indole-3-glycerol-phosphate synthase (EC 4.1.1.48). Genes: EV139_2885 (A0A4Q7TLB5), EDF62_1871 (A0A4R6RZL1)
  1-(2-carboxyphenylamino)-1-deoxy-D-ribulose 5-phosphate + H(+) = (1S,2R)-1-C-(indol-3-yl)glycerol 3-phosphate + CO2 + H2O [RHEA:23476]
Step 5 of 5: tryptophan synthase (EC 4.2.1.20). Genes: trpB (EV139_2898, A0A4Q7TKL8), trpA (EV139_2883, A0A4Q7TKM6), trpB (EV139_2884, A0A4Q7TPB8), trpB (EDF62_1883, A0A4R6RZN4), trpA (EDF62_1869, A0A4R6S106), trpB (EDF62_1870, A0A4V3CY44)
  (1S,2R)-1-C-(indol-3-yl)glycerol 3-phosphate + L-serine = D-glyceraldehyde 3-phosphate + L-tryptophan + H2O [RHEA:10532]
